EMBL GEMs Rhizobium undicola ORS 992 ATCC 700741: Valine, leucine and isoleucine degradation
Organism: Rhizobium undicola ORS 992 ATCC 700741
3 reactions and 2 genes.
The model file names no subsystems; reactions are grouped by the subsystem or pathway that their identifiers have in BiGG, VMH, KEGG or MetaCyc, so a group may be only a fragment of its pathway.

- H2O + Trans-2-Methylbut-2-enoyl-CoA ⇌ (S)-3-Hydroxy-2-methylbutyryl-CoA in the cytosol. 2 Methylprop 2 enoyl CoA  2 Methylbut 2 enoyl CoA (EC 4.2.1.17), encoded by WP_027486257.1.
- NAD+ + (S)-3-Hydroxy-2-methylbutyryl-CoA ⇌ H+ + NADH + 2-Methyl-3-acetoacetyl-CoA in the cytosol. 3 hydroxyacyl CoA dehydrogenase  2 Methylacetoacetyl CoA (EC 1.1.1.35), no gene assigned.
- CoA + 2-Methyl-3-acetoacetyl-CoA → Acetyl-CoA + Propanoyl-CoA in the cytosol. 2-Methylacetyl-CoA thiolase (EC 2.3.1.9), encoded by WP_027487077.1.

Genes: WP_027486257.1, WP_027487077.1